# Viral life cycle - HIV-1 - Eremothecium gossypii
KEGG pathway ago03250
Organism: Eremothecium gossypii (Eukaryotes > Fungi > Ascomycetes > Saccharomycetes)
Derived from the reference map by orthology, which does not show that the pathway is active here.
Class: Genetic Information Processing > Information processing in viruses

Interactions and regulation (reference wiring, genes placed by orthology):
AGOS_AFL176C [HGS] binds AGOS_AAL006C [TSG101].
AGOS_AGR294C [RAN] binds AGOS_ADL128C [XPO1].

Genes:
AGOS_ACL120W: ACL120Wp [K09578; EC 5.2.1.8]
AGOS_AGL062C: AGL062Cp [K11648]
AGOS_AAR115C: AAR115Cp [K15436]
AGOS_AER297C: AER297Cp [K06062; EC 2.3.1.48]
AGOS_AFR576C: AFR576Cp [K15171]
AGOS_ADR187W: ADR187Wp [K15172]
AGOS_ADL128C: ADL128Cp [K14290]
AGOS_AGR294C: AGR294Cp [K07936]
AGOS_AFL176C: AFL176Cp [K12182]
AGOS_AAL006C: AAL006Cp [K12183]
AGOS_AGR014W: AGR014Wp [K12195]
AGOS_AFR209W: AFR209Wp [K12194]
AGOS_AER342C: AER342Cp [K12200]
AGOS_AEL265W: AEL265Wp [K12196]
